Phospholipid metabolism in Halomonas nitroreducens

Class: Lipid metabolism. Proteins placed by automatic annotation (unreviewed entries).

Member: acyl phosphate:glycerol-3-phosphate acyltransferase (EC 2.3.1.275). Genes: plsY (EKG36_09775, A0A3S0HSW5)
  an acyl phosphate + sn-glycerol 3-phosphate = a 1-acyl-sn-glycero-3-phosphate + phosphate [RHEA:34075]
Member: phosphate acyltransferase (EC 2.3.1.274). Genes: plsX (EKG36_04555, A0A431V657)
  a fatty acyl-[ACP] + phosphate = an acyl phosphate + holo-[ACP] [RHEA:42292]
